DNA replication - Companilactobacillus futsaii
KEGG pathway lft03030
Organism: Companilactobacillus futsaii (Prokaryotes > Bacteria > Bacilli > Companilactobacillus)
The steps and any description are KEGG's general ones. This genome's genes are matched to them by orthology.
Class: Genetic Information Processing > Replication and repair

[Genes]
- FG051_08895: 3'-5' exonuclease [K02342; EC 2.7.7.7]
- dnaE (FG051_06840): DNA polymerase III subunit alpha [K02337; EC 2.7.7.7]
- FG051_05200: PolC-type DNA polymerase III [K03763; EC 2.7.7.7]
- dnaX (FG051_09530): DNA polymerase III subunit gamma/tau [K02343; EC 2.7.7.7]
- FG051_09490: DNA polymerase III subunit delta' [K02341; EC 2.7.7.7]
- holA (FG051_07345): DNA polymerase III subunit delta [K02340; EC 2.7.7.7]
- dnaN (FG051_00010): DNA polymerase III subunit beta [K02338; EC 2.7.7.7]
- dnaB (FG051_00070): replicative DNA helicase [K02314; EC 5.6.2.3]
- FG051_06140: DNA primase [K02316; EC 2.7.7.101]
- ssb (FG051_00040): single-stranded DNA-binding protein [K03111]
- ssb (FG051_02360): single-stranded DNA-binding protein [K03111]
- ssb (FG051_05370): single-stranded DNA-binding protein [K03111]
- FG051_06295: reverse transcriptase-like protein [K03469; EC 3.1.26.4]
- FG051_11250: RNase HI [K03469; EC 3.1.26.4]
- FG051_06630: ribonuclease HII [K03470; EC 3.1.26.4]
- polA (FG051_04580): DNA polymerase I [K02335; EC 2.7.7.7]
- ligA (FG051_02775): NAD-dependent DNA ligase LigA [K01972; EC 6.5.1.2]
